Pathway: Fatty acid biosynthesis - Xanthomonas cucurbitae
KEGG pathway xcz00061
Organism: Xanthomonas cucurbitae (Prokaryotes > Bacteria > other Gammaproteobacteria > Xanthomonas)
Projected from a reference pathway through KEGG orthologs, so not all of it need apply to this organism.
Class: Metabolism > Lipid metabolism

Fatty acid biosynthesis, elongation (module M00083, complete in this genome):
(1) Acetyl-[acyl-carrier protein] + Malonyl-[acyl-carrier protein] => Acetoacetyl-[acp]. Acetyl-[acyl-carrier protein] + Malonyl-[acyl-carrier protein] <=> Acetoacetyl-[acp] + CO2 + Acyl-carrier protein (R04355, EC 2.3.1.179, 2.3.1.41). Catalysed by 3-oxoacyl-[acyl-carrier-protein] synthase I: EBN15_01305, EBN15_02280; 3-oxoacyl-[acyl-carrier-protein] synthase II: fabF (EBN15_04430).
(2) Acetoacetyl-[acp] <=> (3R)-3-Hydroxybutanoyl-[acyl-carrier protein]. (3R)-3-Hydroxybutanoyl-[acyl-carrier protein] + NADP+ <=> Acetoacetyl-[acp] + NADPH + H+ (R04533, EC 1.1.1.100). Catalysed by 3-oxoacyl-[acyl-carrier protein] reductase: fabG (EBN15_04420), fabG (EBN15_01280).
(3) (3R)-3-Hydroxybutanoyl-[acyl-carrier protein] <=> But-2-enoyl-[acyl-carrier protein]. (3R)-3-Hydroxybutanoyl-[acyl-carrier protein] <=> But-2-enoyl-[acyl-carrier protein] + H2O (R04428, EC 4.2.1.59). Catalysed by 3-hydroxyacyl-[acyl-carrier protein] dehydratase / trans-2-decenoyl-[acyl-carrier protein] isomerase: fabA (EBN15_02285); 3-hydroxyacyl-[acyl-carrier-protein] dehydratase: fabZ (EBN15_05915).
(4) But-2-enoyl-[acyl-carrier protein] <=> Butyryl-[acp]. Butyryl-[acp] + NAD+ <=> But-2-enoyl-[acyl-carrier protein] + NADH + H+ (R04429, EC 1.3.1.9). Catalysed by enoyl-[acyl-carrier protein] reductase / trans-2-enoyl-CoA reductase (NAD+): EBN15_01030.
(5) Butyryl-[acp] + Malonyl-[acyl-carrier protein] => 3-Oxohexanoyl-[acp]. Butyryl-[acp] + Malonyl-[acyl-carrier protein] <=> 3-Oxohexanoyl-[acp] + CO2 + Acyl-carrier protein (R04952, EC 2.3.1.179, 2.3.1.41). Catalysed by 3-oxoacyl-[acyl-carrier-protein] synthase I: EBN15_01305, EBN15_02280; 3-oxoacyl-[acyl-carrier-protein] synthase II: fabF.
(6) 3-Oxohexanoyl-[acp] <=> (3R)-3-Hydroxyhexanoyl-[acyl-carrier protein]. (3R)-3-Hydroxyhexanoyl-[acyl-carrier protein] + NADP+ <=> 3-Oxohexanoyl-[acp] + NADPH + H+ (R04953, EC 1.1.1.100). Catalysed by 3-oxoacyl-[acyl-carrier protein] reductase: fabG.
(7) (3R)-3-Hydroxyhexanoyl-[acyl-carrier protein] <=> trans-Hex-2-enoyl-[acp]. (3R)-3-Hydroxyhexanoyl-[acyl-carrier protein] <=> trans-Hex-2-enoyl-[acp] + H2O (R04954, EC 4.2.1.59). Catalysed by 3-hydroxyacyl-[acyl-carrier protein] dehydratase / trans-2-decenoyl-[acyl-carrier protein] isomerase: fabA; 3-hydroxyacyl-[acyl-carrier-protein] dehydratase: fabZ.
(8) trans-Hex-2-enoyl-[acp] <=> Hexanoyl-[acp]. Hexanoyl-[acp] + NAD+ <=> trans-Hex-2-enoyl-[acp] + NADH + H+ (R04955, EC 1.3.1.9). Catalysed by enoyl-[acyl-carrier protein] reductase / trans-2-enoyl-CoA reductase (NAD+): EBN15_01030.
(9) Hexanoyl-[acp] + Malonyl-[acyl-carrier protein] => 3-Oxooctanoyl-[acp]. Hexanoyl-[acp] + Malonyl-[acyl-carrier protein] <=> 3-Oxooctanoyl-[acp] + CO2 + Acyl-carrier protein (R04957, EC 2.3.1.179, 2.3.1.41). Catalysed by 3-oxoacyl-[acyl-carrier-protein] synthase I: EBN15_01305, EBN15_02280; 3-oxoacyl-[acyl-carrier-protein] synthase II: fabF.
(10) 3-Oxooctanoyl-[acp] <=> (3R)-3-Hydroxyoctanoyl-[acyl-carrier protein]. (3R)-3-Hydroxyoctanoyl-[acyl-carrier protein] + NADP+ <=> 3-Oxooctanoyl-[acp] + NADPH + H+ (R04536, EC 1.1.1.100). Catalysed by 3-oxoacyl-[acyl-carrier protein] reductase: fabG.
(11) (3R)-3-Hydroxyoctanoyl-[acyl-carrier protein] <=> trans-Oct-2-enoyl-[acp]. (3R)-3-Hydroxyoctanoyl-[acyl-carrier protein] <=> trans-Oct-2-enoyl-[acp] + H2O (R04537, EC 4.2.1.59). Catalysed by 3-hydroxyacyl-[acyl-carrier protein] dehydratase / trans-2-decenoyl-[acyl-carrier protein] isomerase: fabA; 3-hydroxyacyl-[acyl-carrier-protein] dehydratase: fabZ.
(12) trans-Oct-2-enoyl-[acp] <=> Octanoyl-[acp]. Octanoyl-[acp] + NAD+ <=> trans-Oct-2-enoyl-[acp] + NADH + H+ (R04958, EC 1.3.1.9). Catalysed by enoyl-[acyl-carrier protein] reductase / trans-2-enoyl-CoA reductase (NAD+): EBN15_01030.
(13) Octanoyl-[acp] + Malonyl-[acyl-carrier protein] => 3-Oxodecanoyl-[acp]. Octanoyl-[acp] + Malonyl-[acyl-carrier protein] <=> 3-Oxodecanoyl-[acp] + CO2 + Acyl-carrier protein (R04960, EC 2.3.1.179, 2.3.1.41). Catalysed by 3-oxoacyl-[acyl-carrier-protein] synthase I: EBN15_01305, EBN15_02280; 3-oxoacyl-[acyl-carrier-protein] synthase II: fabF.
(14) 3-Oxodecanoyl-[acp] <=> (3R)-3-Hydroxydecanoyl-[acyl-carrier protein]. (3R)-3-Hydroxydecanoyl-[acyl-carrier protein] + NADP+ <=> 3-Oxodecanoyl-[acp] + NADPH (R04534, EC 1.1.1.100). Catalysed by 3-oxoacyl-[acyl-carrier protein] reductase: fabG.
(15) (3R)-3-Hydroxydecanoyl-[acyl-carrier protein] <=> trans-Dec-2-enoyl-[acp]. (3R)-3-Hydroxydecanoyl-[acyl-carrier protein] <=> trans-Dec-2-enoyl-[acp] + H2O (R04535, EC 4.2.1.59). Catalysed by 3-hydroxyacyl-[acyl-carrier protein] dehydratase / trans-2-decenoyl-[acyl-carrier protein] isomerase: fabA; 3-hydroxyacyl-[acyl-carrier-protein] dehydratase: fabZ.
(16) trans-Dec-2-enoyl-[acp] <=> Decanoyl-[acp]. Decanoyl-[acp] + NAD+ <=> trans-Dec-2-enoyl-[acp] + NADH + H+ (R04961, EC 1.3.1.9). Catalysed by enoyl-[acyl-carrier protein] reductase / trans-2-enoyl-CoA reductase (NAD+): EBN15_01030.
(17) Decanoyl-[acp] + Malonyl-[acyl-carrier protein] => 3-Oxododecanoyl-[acp]. Decanoyl-[acp] + Malonyl-[acyl-carrier protein] <=> 3-Oxododecanoyl-[acp] + CO2 + Acyl-carrier protein (R04963, EC 2.3.1.179, 2.3.1.41). Catalysed by 3-oxoacyl-[acyl-carrier-protein] synthase I: EBN15_01305, EBN15_02280; 3-oxoacyl-[acyl-carrier-protein] synthase II: fabF.
(18) 3-Oxododecanoyl-[acp] <=> (3R)-3-Hydroxydodecanoyl-[acyl-carrier protein]. (3R)-3-Hydroxydodecanoyl-[acyl-carrier protein] + NADP+ <=> 3-Oxododecanoyl-[acp] + NADPH + H+ (R04964, EC 1.1.1.100). Catalysed by 3-oxoacyl-[acyl-carrier protein] reductase: fabG.
(19) (3R)-3-Hydroxydodecanoyl-[acyl-carrier protein] <=> trans-Dodec-2-enoyl-[acp]. (3R)-3-Hydroxydodecanoyl-[acyl-carrier protein] <=> trans-Dodec-2-enoyl-[acp] + H2O (R04965, EC 4.2.1.59). Catalysed by 3-hydroxyacyl-[acyl-carrier protein] dehydratase / trans-2-decenoyl-[acyl-carrier protein] isomerase: fabA; 3-hydroxyacyl-[acyl-carrier-protein] dehydratase: fabZ.
(20) trans-Dodec-2-enoyl-[acp] <=> Dodecanoyl-[acyl-carrier protein]. Dodecanoyl-[acyl-carrier protein] + NAD+ <=> trans-Dodec-2-enoyl-[acp] + NADH + H+ (R04724, EC 1.3.1.9). Catalysed by enoyl-[acyl-carrier protein] reductase / trans-2-enoyl-CoA reductase (NAD+): EBN15_01030.
(21) Dodecanoyl-[acyl-carrier protein] + Malonyl-[acyl-carrier protein] => 3-Oxotetradecanoyl-[acp]. Dodecanoyl-[acyl-carrier protein] + Malonyl-[acyl-carrier protein] <=> 3-Oxotetradecanoyl-[acp] + CO2 + Acyl-carrier protein (R04726, EC 2.3.1.179, 2.3.1.41). Catalysed by 3-oxoacyl-[acyl-carrier-protein] synthase I: EBN15_01305, EBN15_02280; 3-oxoacyl-[acyl-carrier-protein] synthase II: fabF.
(22) 3-Oxotetradecanoyl-[acp] <=> (3R)-3-Hydroxytetradecanoyl-[acyl-carrier protein]. (3R)-3-Hydroxytetradecanoyl-[acyl-carrier protein] + NADP+ <=> 3-Oxotetradecanoyl-[acp] + NADPH + H+ (R04566, EC 1.1.1.100). Catalysed by 3-oxoacyl-[acyl-carrier protein] reductase: fabG.
(23) (3R)-3-Hydroxytetradecanoyl-[acyl-carrier protein] <=> trans-Tetradec-2-enoyl-[acp]. (3R)-3-Hydroxytetradecanoyl-[acyl-carrier protein] <=> trans-Tetradec-2-enoyl-[acp] + H2O (R04568, EC 4.2.1.59). Catalysed by 3-hydroxyacyl-[acyl-carrier protein] dehydratase / trans-2-decenoyl-[acyl-carrier protein] isomerase: fabA; 3-hydroxyacyl-[acyl-carrier-protein] dehydratase: fabZ.
(24) trans-Tetradec-2-enoyl-[acp] <=> Tetradecanoyl-[acp]. Tetradecanoyl-[acp] + NAD+ <=> trans-Tetradec-2-enoyl-[acp] + NADH + H+ (R04966, EC 1.3.1.9). Catalysed by enoyl-[acyl-carrier protein] reductase / trans-2-enoyl-CoA reductase (NAD+): EBN15_01030.
(25) Tetradecanoyl-[acp] + Malonyl-[acyl-carrier protein] => 3-Oxohexadecanoyl-[acp]. Tetradecanoyl-[acp] + Malonyl-[acyl-carrier protein] <=> 3-Oxohexadecanoyl-[acp] + CO2 + Acyl-carrier protein (R04968, EC 2.3.1.179, 2.3.1.41). Catalysed by 3-oxoacyl-[acyl-carrier-protein] synthase I: EBN15_01305, EBN15_02280; 3-oxoacyl-[acyl-carrier-protein] synthase II: fabF.
(26) 3-Oxohexadecanoyl-[acp] <=> (3R)-3-Hydroxypalmitoyl-[acyl-carrier protein]. (3R)-3-Hydroxypalmitoyl-[acyl-carrier protein] + NADP+ <=> 3-Oxohexadecanoyl-[acp] + NADPH + H+ (R04543, EC 1.1.1.100). Catalysed by 3-oxoacyl-[acyl-carrier protein] reductase: fabG.
(27) (3R)-3-Hydroxypalmitoyl-[acyl-carrier protein] <=> trans-Hexadec-2-enoyl-[acp]. (3R)-3-Hydroxypalmitoyl-[acyl-carrier protein] <=> trans-Hexadec-2-enoyl-[acp] + H2O (R04544, EC 4.2.1.59). Catalysed by 3-hydroxyacyl-[acyl-carrier protein] dehydratase / trans-2-decenoyl-[acyl-carrier protein] isomerase: fabA; 3-hydroxyacyl-[acyl-carrier-protein] dehydratase: fabZ.
(28) trans-Hexadec-2-enoyl-[acp] <=> Hexadecanoyl-[acp]. Hexadecanoyl-[acp] + NAD+ <=> trans-Hexadec-2-enoyl-[acp] + NADH + H+ (R04969, EC 1.3.1.9). Catalysed by enoyl-[acyl-carrier protein] reductase / trans-2-enoyl-CoA reductase (NAD+): EBN15_01030.

Fatty acid biosynthesis, initiation (module M00082, complete in this genome):
(1) Acetyl-CoA <=> Malonyl-CoA. ATP + Acetyl-CoA + HCO3- <=> ADP + Orthophosphate + Malonyl-CoA (R00742, EC 6.4.1.2). Catalysed by acetyl-CoA carboxylase, biotin carboxylase subunit: accC (EBN15_16640); acetyl-CoA carboxylase carboxyl transferase subunit alpha: EBN15_05890; acetyl-CoA carboxylase carboxyl transferase subunit beta: EBN15_08565; acetyl-CoA carboxylase biotin carboxyl carrier protein: EBN15_16630.
(2) Malonyl-CoA => Malonyl-[acyl-carrier protein]. Malonyl-CoA + Acyl-carrier protein <=> CoA + Malonyl-[acyl-carrier protein] (R01626, EC 2.3.1.39). Catalysed by [acyl-carrier-protein] S-malonyltransferase: fabD (EBN15_04415), mdcH (EBN15_16490).
(3) From the substrate of step 1: Acetyl-CoA => Acetyl-[acyl-carrier protein]. Reaction R01624. No gene is listed for this step.
(4) Acetyl-[acyl-carrier protein] + Malonyl-[acyl-carrier protein] => Acetoacetyl-[acp]. Reaction R04355 (EBN15_01305, EBN15_02280, fabF), as in step 1 of module M00083.
  Alternative to steps 3-4: Acetyl-CoA + Malonyl-[acyl-carrier protein] => Acetoacetyl-[acp]. Acetyl-CoA + Malonyl-[acyl-carrier protein] <=> Acetoacetyl-[acp] + CoA + CO2 (R10707, EC 2.3.1.180). Catalysed by 3-oxoacyl-[acyl-carrier-protein] synthase III: EBN15_04410, EBN15_09475, EBN15_11715.

Further reactions:
  Hexadecanoic acid => Palmitoyl-CoA. ATP + Hexadecanoic acid + CoA <=> AMP + Palmitoyl-CoA + Diphosphate (R01280, EC 6.2.1.3). Catalysed by long-chain-fatty-acid---CoA ligase: EBN15_08065.
  Acyl-[acyl-carrier protein] + Malonyl-[acyl-carrier protein] => 3-Oxoacyl-[acyl-carrier protein]. Acyl-[acyl-carrier protein] + Malonyl-[acyl-carrier protein] <=> 3-Oxoacyl-[acyl-carrier protein] + CO2 + Acyl-carrier protein (R02768, EC 2.3.1.179, 2.3.1.41). Catalysed by 3-oxoacyl-[acyl-carrier-protein] synthase I: EBN15_01305, EBN15_02280; 3-oxoacyl-[acyl-carrier-protein] synthase II: fabF.
  3-Oxoacyl-[acyl-carrier protein] <=> (3R)-3-Hydroxyacyl-[acyl-carrier protein]. (3R)-3-Hydroxyacyl-[acyl-carrier protein] + NADP+ <=> 3-Oxoacyl-[acyl-carrier protein] + NADPH + H+ (R02767, EC 1.1.1.100). Catalysed by 3-oxoacyl-[acyl-carrier protein] reductase: fabG.
  (3R)-3-Hydroxyacyl-[acyl-carrier protein] <=> trans-2,3-Dehydroacyl-[acyl-carrier protein]. (3R)-3-Hydroxyacyl-[acyl-carrier protein] <=> trans-2,3-Dehydroacyl-[acyl-carrier protein] + H2O (R10208, EC 4.2.1.59). Catalysed by 3-hydroxyacyl-[acyl-carrier protein] dehydratase / trans-2-decenoyl-[acyl-carrier protein] isomerase: fabA; 3-hydroxyacyl-[acyl-carrier-protein] dehydratase: fabZ.
  trans-2,3-Dehydroacyl-[acyl-carrier protein] <=> Acyl-[acyl-carrier protein]. Acyl-[acyl-carrier protein] + NAD+ <=> trans-2,3-Dehydroacyl-[acyl-carrier protein] + NADH + H+ (R01403, EC 1.3.1.9). Catalysed by enoyl-[acyl-carrier protein] reductase / trans-2-enoyl-CoA reductase (NAD+): EBN15_01030.
  Hexadecanoyl-[acp] + Malonyl-[acyl-carrier protein] => 3-Oxostearoyl-[acp]. Hexadecanoyl-[acp] + Malonyl-[acyl-carrier protein] <=> 3-Oxostearoyl-[acp] + Acyl-carrier protein + CO2 (R07762, EC 2.3.1.179, 2.3.1.41). Catalysed by 3-oxoacyl-[acyl-carrier-protein] synthase I: EBN15_01305, EBN15_02280; 3-oxoacyl-[acyl-carrier-protein] synthase II: fabF.
  3-Oxostearoyl-[acp] <=> (3R)-3-Hydroxyoctadecanoyl-[acyl-carrier protein]. 3-Oxostearoyl-[acp] + NADPH + H+ <=> (3R)-3-Hydroxyoctadecanoyl-[acyl-carrier protein] + NADP+ (R07763, EC 1.1.1.100). Catalysed by 3-oxoacyl-[acyl-carrier protein] reductase: fabG.
  (3R)-3-Hydroxyoctadecanoyl-[acyl-carrier protein] <=> (2E)-Octadecenoyl-[acp]. (3R)-3-Hydroxyoctadecanoyl-[acyl-carrier protein] <=> (2E)-Octadecenoyl-[acp] + H2O (R07764, EC 2.3.1.-, 4.2.1.-). Catalysed by 3-hydroxyacyl-[acyl-carrier-protein] dehydratase: fabZ.
  trans-Dec-2-enoyl-[acp] <=> cis-Dec-3-enoyl-[acp] (R07639, EC 5.3.3.14). Catalysed by 3-hydroxyacyl-[acyl-carrier protein] dehydratase / trans-2-decenoyl-[acyl-carrier protein] isomerase: fabA.
  Long-chain fatty acid => Long-chain acyl-CoA. ATP + Long-chain fatty acid + CoA <=> AMP + Diphosphate + Long-chain acyl-CoA (R00390, EC 6.2.1.3). Catalysed by long-chain-fatty-acid---CoA ligase: EBN15_08065.

Compounds on the reference map, across all species:
Acetyl-CoA; Malonyl-CoA; Palmitoyl-CoA; Acyl-[acyl-carrier protein]; Acyl-carrier protein; Hexadecanoic acid; Malonate; Long-chain fatty acid; 3-Oxoacyl-[acyl-carrier protein]; trans-2,3-Dehydroacyl-[acyl-carrier protein]; (9Z)-Octadecenoic acid; Oleoyl-[acyl-carrier protein]; Malonyl-[acyl-carrier protein]; (3R)-3-Hydroxyacyl-[acyl-carrier protein]; Octadecanoic acid; Decanoic acid; Dodecanoic acid; Long-chain acyl-CoA; Acetyl-[acyl-carrier protein]; Octadecanoyl-[acyl-carrier protein]; cis-Dec-3-enoyl-[acp]; But-2-enoyl-[acyl-carrier protein]; (3R)-3-Hydroxybutanoyl-[acyl-carrier protein]; (3R)-3-Hydroxydecanoyl-[acyl-carrier protein]; (3R)-3-Hydroxyoctanoyl-[acyl-carrier protein]; (3R)-3-Hydroxypalmitoyl-[acyl-carrier protein]; (3R)-3-Hydroxytetradecanoyl-[acyl-carrier protein]; Dodecanoyl-[acyl-carrier protein]; Acetoacetyl-[acp]; Butyryl-[acp]; 3-Oxohexanoyl-[acp]; (3R)-3-Hydroxyhexanoyl-[acyl-carrier protein]; trans-Hex-2-enoyl-[acp]; Hexanoyl-[acp]; 3-Oxooctanoyl-[acp]; trans-Oct-2-enoyl-[acp]; Octanoyl-[acp]; 3-Oxodecanoyl-[acp]; trans-Dec-2-enoyl-[acp]; Decanoyl-[acp]; 3-Oxododecanoyl-[acp]; (3R)-3-Hydroxydodecanoyl-[acyl-carrier protein]; trans-Dodec-2-enoyl-[acp]; 3-Oxotetradecanoyl-[acp]; trans-Tetradec-2-enoyl-[acp]; Tetradecanoyl-[acp]; 3-Oxohexadecanoyl-[acp]; trans-Hexadec-2-enoyl-[acp]; Hexadecanoyl-[acp]; Octanoic acid; Tetradecanoic acid; (9Z)-Hexadecenoic acid; 3-Oxostearoyl-[acp]; (3R)-3-Hydroxyoctadecanoyl-[acyl-carrier protein]; (2E)-Octadecenoyl-[acp]; Hexadecenoyl-[acyl-carrier protein]; Long-chain acyl-[acyl-carrier protein]; n-7 Unsaturated acyl-[acyl-carrier protein]

Modules complete in this genome:
  beta-Oxidation, acyl-CoA synthesis (M00086)
  Fatty acid biosynthesis, initiation (M00082)
  Fatty acid biosynthesis, elongation (M00083)

Related pathways:
  Citrate cycle (TCA cycle); Fatty acid degradation; beta-Alanine metabolism; Glycerolipid metabolism; Glycerophospholipid metabolism; Pyruvate metabolism; Lipoic acid metabolism
